Cellular respiration > tricarboxylic acid cycle > 2-oxoglutarate dehydrogenase complex > E1 component
Chondrus crispus, MapMan bin assignment (Mercator4 X4, Ensembl Plants 39)

Identifier: 2.3.4.1
Parent bin: Cellular respiration > tricarboxylic acid cycle > 2-oxoglutarate dehydrogenase complex

Genes assigned to this bin (1):
- CHC_T00008312001 (2-oxoglutarate dehydrogenase, E1 component)
